Hexose metabolism in Segnochrobactrum spirostomi

Class: Carbohydrate metabolism. Proteins placed by automatic annotation (unreviewed entries).

Member: aldose 1-epimerase (EC 5.1.3.3). Genes: F0357_00480 (A0A6A7XXN9)
  alpha-D-glucose = beta-D-glucose [RHEA:10264]
